Reactions with no subsystem in Desmarestia herbacea (part 7 of 11)
Subsystem of 16bestgem Desmarestia herbacea MALE, a genome-scale metabolic model of Desmarestia herbacea. It holds 1064 reactions and 3218 genes.

reaction | equation | compartment | EC | gene rule | PMID
RXN-11890: O-GlcNAc transferase | UDP-N-acetyl-α-D-glucosamine + a [protein]-L-threonine -> UDP + an N-acetyl-β-D-glucosaminyl-L-threonine-[protein] + H+ | cytosol | - | (D_herbacea_M_contig26_6979_1) or (D_herbacea_M_contig26_6980_1) or (D_herbacea_M_contig241_6528_1) or (D_herbacea_M_contig32_8579_1) or (D_herbacea_M_contig184_4378_1) or (D_herbacea_M_contig53_12394_1) or (D_herbacea_M_contig9_15636_1) or (D_herbacea_M_contig152_3006_1) or (D_herbacea_M_contig26_6954_1) or (D_herbacea_M_contig50_11939_1) or (D_herbacea_M_contig244_6561_1) or (D_herbacea_M_contig20_5173_1) or (D_herbacea_M_contig32_8579_1 and D_herbacea_M_contig43_10721_1) or (D_herbacea_M_contig241_6527_1) or (D_herbacea_M_contig26_6980_1 and D_herbacea_M_contig26_6981_1) or (D_herbacea_M_contig118_1374_1) or (D_herbacea_M_contig77_14736_1) | -
RXN-12003: ATP:[protein]-N6-D-ribulosyl-L-lysine 3-phosphotransferase | a [protein]-N6-D-ribulosyl-L-lysine + ATP <-> a [protein]-N6-(3-O-phospho-D-ribulosyl)-L-lysine + ADP + H+ | cytosol | - | (D_herbacea_M_contig333_8927_1) or (D_herbacea_M_contig133_2135_1) or (D_herbacea_M_contig247_6635_1) | -
RXN-12005: ATP:[protein]-N6-D-fructosyl-L-lysine 3-phosphotransferase | a [protein]-N6-(1-deoxy-D-fructos-1-yl)-L-lysine + ATP -> a [protein]-N6-(1-deoxy-3-O-phospho-D-fructos-1-yl)-L-lysine + ADP + H+ | cytosol | - | D_herbacea_M_contig333_8927_1 | -
RXN-12088: alpha-D-galactosidase | an α-D-galactoside + H2O -> α-D-galactopyranose + a non galactosylated galactose acceptor | cytosol | - | (D_herbacea_M_contig73_14481_1) or (D_herbacea_M_contig176_4055_1) or (D_herbacea_M_contig176_4055_1 and D_herbacea_M_contig73_14481_1) or (D_herbacea_M_contig2_5065_1) | -
RXN-12116: N-acetylphosphatidylethanolamine phosphatidohydrolase | an N-acylphosphatidylethanolamine + H2O -> an N-acylethanolamine + a phosphatidate + H+ | cytosol | - | D_herbacea_M_contig38_9693_1 | -
RXN-12201 | a maltodextrin + ATP + H2O <-> a 6-phosphogluco-maltodextrin + AMP + phosphate | cytosol | - | (D_herbacea_M_contig431_10796_1) or (D_herbacea_M_contig7_14105_1) or (D_herbacea_M_contig5_11810_1) or (D_herbacea_M_contig21_5471_1) | -
RXN-12252 | (2-hydroxyphenyl)methyl 1-hydroxy-6-oxocyclohex-2-ene-1-carboxylate + H2O -> 1-hydroxy-6-oxocyclohex-2-ene-1-carboxylate + salicyl alcohol + H+ | cytosol | - | (D_herbacea_M_contig118_1394_1) or (D_herbacea_M_contig53_12357_1) | -
RXN-12304 | ATP + (2E,6E)-farnesol -> ADP + (2E,6E)-farnesyl phosphate + H+ | cytosol | - | D_herbacea_M_contig260_7027_1 | -
RXN-12307 | ATP + geraniol -> ADP + geranyl monophosphate + H+ | cytosol | - | D_herbacea_M_contig260_7027_1 | -
RXN-12325 | ATP + geranylgeraniol -> ADP + all-trans-geranyl-geranyl monophosphate + H+ | cytosol | - | D_herbacea_M_contig260_7027_1 | -
RXN-12329: (3S)-2,3-epoxy-2,3-dihydrosqualene mutase [cyclizing, (17Z)-protosta-17(20),24-dien-3beta-ol-forming] | (3S)-2,3-epoxy-2,3-dihydrosqualene -> (17Z)-protosta-17(20),24-dien-3β-ol | cytosol | - | D_herbacea_M_contig61_13432_1 | -
RXN-12365: ferredoxin-NAD+ reductase | a reduced 2[4Fe-4s] ferredoxin + NAD+ + H+ <-> an oxidized 2[4Fe-4s] ferredoxin + NADH | cytosol | - | (D_herbacea_M_contig129_1886_1) or (D_herbacea_M_contig498_11756_1) | -
RXN-12377: S-adenosyl-L-methionine:tRNA (guanine26-N2)-dimethyltransferase | 2 S-adenosyl-L-methionine + a guanine26 in tRNA -> an N2dimethylguanine26 in tRNA + 2 S-adenosyl-L-homocysteine + 2 H+ | cytosol | - | (D_herbacea_M_contig31_8377_1) or (D_herbacea_M_contig3_8101_1) | -
RXN-12378: S-adenosyl-L-methionine:tRNA (guanine26-N2/guanine27-N2)-dimethyltransferase | S-adenosyl-L-methionine + a guanine26/guanine27 in tRNA -> an N2-methylguanine26/guanine27 in tRNA + S-adenosyl-L-homocysteine + H+ | cytosol | - | D_herbacea_M_contig31_8377_1 | -
RXN-12379: S-adenosyl-L-methionine:tRNA (guanine26-N2/guanine27-N2)-dimethyltransferase | S-adenosyl-L-methionine + an N2-methylguanine26/guanine27 in tRNA -> an N2 dimethylguanine26/guanine27 in tRNA + S-adenosyl-L-homocysteine + H+ | cytosol | - | D_herbacea_M_contig31_8377_1 | -
RXN-12380: S-adenosyl-L-methionine:tRNA (guanine26-N2/guanine27-N2)-dimethyltransferase | S-adenosyl-L-methionine + an N2 dimethylguanine26/guanine27 in tRNA -> an N2-dimethylguanine26/N2-methylguanine27 + S-adenosyl-L-homocysteine + H+ | cytosol | - | D_herbacea_M_contig31_8377_1 | -
RXN-12381: S-adenosyl-L-methionine:tRNA (guanine26-N2/guanine27-N2)-dimethyltransferase | S-adenosyl-L-methionine + an N2-dimethylguanine26/N2-methylguanine27 -> an N2-dimethylguanine26/N2-dimethylguanine27 + S-adenosyl-L-homocysteine + H+ | cytosol | - | D_herbacea_M_contig31_8377_1 | -
RXN-12382: S-adenosyl-L-methionine:tRNA (guanine26-N2/guanine27-N2)-dimethyltransferase | 4 S-adenosyl-L-methionine + a guanine26/guanine27 in tRNA -> an N2-dimethylguanine26/N2-dimethylguanine27 + 4 S-adenosyl-L-homocysteine + 4 H+ | cytosol | - | D_herbacea_M_contig31_8377_1 | -
RXN-12458: MJ0883 (gene name) | S-adenosyl-L-methionine + a guanine37 in tRNA -> an N1-methylguanine37 in tRNA + S-adenosyl-L-homocysteine + H+ | cytosol | - | D_herbacea_M_contig88_15514_1 | -
RXN-12459: S-adenosyl-L-methionine:tRNA (guanine9-N1)-methyltransferase | S-adenosyl-L-methionine + a guanine9 in tRNA -> an N1-methylguanine9 in tRNA + S-adenosyl-L-homocysteine + H+ | cytosol | - | (D_herbacea_M_contig330_8895_1) or (D_herbacea_M_contig66_13809_1) | -
RXN-12469: AqTrmI | 2 S-adenosyl-L-methionine + an adenine57/adenine58 in tRNA -> 2 S-adenosyl-L-homocysteine + N1-methyladenine57/N1-methyladenine58 in tRNA + 2 H+ | cytosol | - | (D_herbacea_M_contig266_7189_1) or (D_herbacea_M_contig269_7260_1) or (D_herbacea_M_contig1_151_1) or (D_herbacea_M_contig5_11826_1) | -
RXN-12472: S-adenosyl-L-methionine:tRNA (adenine22-N1)-methyltransferase | S-adenosyl-L-methionine + an adenine22 in tRNA -> N1-methyladenine22 in tRNA + S-adenosyl-L-homocysteine + H+ | cytosol | - | D_herbacea_M_contig33_8833_1 | -
RXN-12486: GDP-D-glucose phosphorylase | GDP-α-D-glucose + phosphate <-> α-D-glucopyranose 1-phosphate + GDP + H+ | cytosol | - | (D_herbacea_M_contig3_8071_1 and D_herbacea_M_contig3_8070_1 and D_herbacea_M_contig3_8072_1) or (D_herbacea_M_contig3_8071_1 and D_herbacea_M_contig3_8072_1) | -
RXN-12495: CrtL-e | a carotenoid ψ-end group -> a carotenoid ε-end group | cytosol | - | D_herbacea_M_contig81_15095_1 | -
RXN-12496: CrtL | a carotenoid ψ-end group -> a carotenoid β-end group | cytosol | - | D_herbacea_M_contig81_15095_1 | -
RXN-12497: tRNA pseudouridine synthase | mitochondrial tRNA uridine 27/28 -> mitochondrial tRNA pseudouridine 27/28 | cytosol | - | (D_herbacea_M_contig118_1371_1) or (D_herbacea_M_contig537_12441_1) or (D_herbacea_M_contig26_6923_1) or (D_herbacea_M_contig36_9340_1) | -
RXN-12499: tRNA pseudouridine synthase | a uridine31 in tRNA -> a pseudouridine31 in tRNA | cytosol | - | (D_herbacea_M_contig118_1371_1) or (D_herbacea_M_contig537_12441_1) or (D_herbacea_M_contig26_6923_1) or (D_herbacea_M_contig36_9340_1) | -
RXN-12502: Thg1 (ambiguous) | 5'-phospho-ribonucleotide-[tRNAHis] + ATP + GTP + H2O -> 5'-phospho-guanosine-ribonucleotide-[tRNAHis] + AMP + 2 diphosphate + H+ | cytosol | - | D_herbacea_M_contig269_7279_1 | -
RXN-12615: xanthine oxidase (superoxide-forming) | an organic molecule + H2O + 2 dioxygen -> an alcohol + 2 superoxide + 2 H+ | cytosol | - | (D_herbacea_M_contig121_1568_1) or (D_herbacea_M_contig149_2794_1) | -
RXN-12645 | 3-dehydrosphinganine + NADPH + H+ -> L-threo-sphinganine + NADP+ | cytosol | - | (D_herbacea_M_contig170_3859_1) or (D_herbacea_M_contig51_12114_1) | -
RXN-12680: CYP88D6 | β-amyrin + 2 dioxygen + 2 a reduced [NADPH-hemoprotein reductase] -> 11-oxo-β-amyrin + 3 H2O + 2 an oxidized [NADPH-hemoprotein reductase] | cytosol | - | D_herbacea_M_contig250_6739_1 | -
RXN-13506 | 3 dioxygen + 11-oxo-β-amyrin + 3 a reduced [NADPH-hemoprotein reductase] -> glycyrrhetinate + 3 an oxidized [NADPH-hemoprotein reductase] + 4 H2O + H+ | cytosol | - | D_herbacea_M_contig289_7806_1 | -
RXN-12727: tRNA pseudouridine synthase | a uridine38/39 in tRNA -> a pseudouridine38/39 in tRNA | cytosol | - | (D_herbacea_M_contig61_13418_1 and D_herbacea_M_contig61_13417_1) or (D_herbacea_M_contig537_12441_1) or (D_herbacea_M_contig118_1371_1) or (D_herbacea_M_contig26_6923_1) or (D_herbacea_M_contig61_13418_1) or (D_herbacea_M_contig155_3124_1) or (D_herbacea_M_contig61_13417_1) or (D_herbacea_M_contig36_9340_1) | -
RXN-12817: m7GpppN-mRNA hydrolase | a 5'-(N7-methyl 5'-triphosphoguanosine)-(ribonucleotide)-[mRNA] + H2O -> N7-methylguanosine 5'-diphosphate + a 5'-phosphopurine-[mRNA] + 2 H+ | cytosol | - | (D_herbacea_M_contig96_16036_1) or (D_herbacea_M_contig9_15644_1) | -
RXN-12826: m7GpppX diphosphatase | a 5'-(N7-methyl 5'-triphosphoguanosine)-(ribonucleotide)-[mRNA] + H2O -> N7-methylguanosine 5'-phosphate + a diphospho-5'-ribonucleotide-[mRNA] + 2 H+ | cytosol | - | (D_herbacea_M_contig17_3790_1) or (D_herbacea_M_contig263_7090_1) or (D_herbacea_M_contig201_5239_1 and D_herbacea_M_contig41_10422_1) | -
RXN-13029: (S)-ethylmalonyl-CoA carboxy-lyase (butanoyl-CoA-forming) | (2S)-ethylmalonyl-CoA + H+ -> butanoyl-CoA + CO2 | cytosol | - | D_herbacea_M_contig16_3396_1 | -
RXN-13158: 3-isopropylmalate dehydrogenase | (2R,3S)-3-isopropylmalate + NAD+ -> 4-methyl-2-oxopentanoate + CO2 + NADH | cytosol | - | D_herbacea_M_contig600_13385_1 | -
KETOISOCAPROATE-RXN: 4-methyl-2-oxopentanoate dehydrogenase (lipoamide) | 4-methyl-2-oxopentanoate + a [BCAA dehydrogenase E2 protein] N6-lipoyl-L-lysine + H+ -> a [apo BCAA dehydrogenase E2 protein] N6-S-[3-methylbutanoyl]dihydrolipoyl-L-lysine + CO2 | cytosol | - | (D_herbacea_M_contig15_2920_1) or (D_herbacea_M_contig291_7896_1) or (D_herbacea_M_contig182_4306_1) or (D_herbacea_M_contig184_4379_1) | -
ISOVALERYLCOA-DHLIPOAMIDE-RXN: dihydrolipoyllysine-residue (3-methylbutanoyl)transferase | 3-methylbutanoyl-CoA + an [apo BCAA dehydrogenase E2 protein] N6-dihydrolipoyl-L-lysine <-> a [apo BCAA dehydrogenase E2 protein] N6-S-[3-methylbutanoyl]dihydrolipoyl-L-lysine + CoA | cytosol | - | D_herbacea_M_contig182_4305_1 | -
RXN-13161: Sulfur:oxygen oxidoreductase | S-sulfanylglutathione + dioxygen + H2O -> glutathione + sulfite + 2 H+ | cytosol | - | D_herbacea_M_contig176_4073_1 | -
RXN-13163: 3-isopropylmalate dehydratase | (2R,3S)-3-isopropylmalate <-> (2S)-2-isopropylmalate | cytosol | - | (D_herbacea_M_contig369_9482_1) or (D_herbacea_M_contig102_475_1) or (D_herbacea_M_contig23_6141_1) | -
RXN-13189: ent-kaurenoic acid oxidase | ent-kaur-16-en-19-oate + 3 dioxygen + 3 a reduced [NADPH-hemoprotein reductase] -> gibberellin A12 + 4 H2O + 3 an oxidized [NADPH-hemoprotein reductase] + H+ | cytosol | - | D_herbacea_M_contig250_6739_1 | -
RXN-13191 | magnesium-protoporphyrin IX 13-monomethyl ester + 3 NADPH + 2 H+ + 3 dioxygen -> 3,8-divinyl protochlorophyllide a + 3 NADP+ + 5 H2O | cytosol | - | (D_herbacea_M_contig325_8731_1) or (D_herbacea_M_contig1216_1572_1) or (D_herbacea_M_contig80_15026_1) | -
RXN1F-72 | 3,8-divinyl protochlorophyllide a + NADPH + H+ -> protochlorophyllide a + NADP+ | cytosol | - | (D_herbacea_M_contig8_14956_1 and D_herbacea_M_contig8_14957_1) or (D_herbacea_M_contig8_14957_1) or (D_herbacea_M_contig8_14956_1) | -
RXN-11902: ATP-dependent ferredoxin:protochlorophyllide-a 7,8-oxidoreductase | protochlorophyllide a + 2 a reduced ferredoxin [iron-sulfur] cluster + 2 ATP + 2 H2O -> chlorophyllide a + 2 an oxidized ferredoxin [iron-sulfur] cluster + 2 ADP + 2 phosphate | cytosol | - | D_herbacea_M_contig1022_487_1 | -
RXN1F-10: NADPH-protochlorophyllide oxidoreductase | protochlorophyllide a + NADPH + H+ + hν -> chlorophyllide a + NADP+ | cytosol | - | (D_herbacea_M_contig193_4598_1 and D_herbacea_M_contig193_4599_1) or (D_herbacea_M_contig9_15607_1) | -
RXN-13222: L-threo-7,8-dihydrobiopterin:NADP+ oxidoreductase | sepiapterin + NADPH + H+ -> L-threo-7,8-dihydrobiopterin + NADP+ | cytosol | - | D_herbacea_M_contig54_12548_1 | -
RXN-13225 | 3 S-adenosyl-L-methionine + an N-terminal-(A/S)PK-[protein] -> 3 S-adenosyl-L-homocysteine + an N terminal N,N,N-trimethyl-(A/S)PK-[protein] + 3 H+ | cytosol | - | D_herbacea_M_contig16_3375_1 | -
RXN-13226 | 2 S-adenosyl-L-methionine + an N-terminal-PPK-[protein] -> 2 S-adenosyl-L-homocysteine + an N terminal N,N-dimethyl-PPK-[protein] + 2 H+ | cytosol | - | D_herbacea_M_contig16_3375_1 | -
RXN-13266: long-chain fatty acid [acyl-carrier-protein] ligase | tetradecanoate + a soluble [acyl-carrier protein] + ATP -> a myristoyl-[acp] + AMP + diphosphate | cytosol | - | D_herbacea_M_contig115_1282_1 | -
RXN-13313: phosphatidylglycerophosphatase | phosphatidylglycerolphosphate (1-oleoyl, 2-palmitoyl) + H2O -> 1-oleoyl-2-palmitoyl-phosphatidylglycerol + phosphate | cytosol | - | (D_herbacea_M_contig9_15686_1) or (D_herbacea_M_contig2_4963_1) or (D_herbacea_M_contig133_2131_1) or (D_herbacea_M_contig8_14974_1) | -
RXN-13323: 15-cis-phytoene synthase | 2 geranylgeranyl diphosphate -> 15-cis-phytoene + 2 diphosphate | cytosol | - | (D_herbacea_M_contig5_11808_1) or (D_herbacea_M_contig179_4135_1) or (D_herbacea_M_contig2_4932_1) | -
RXN-11355: 15-cis-phytoene desaturase | 15-cis-phytoene + 2 a plastoquinone -> 9,15,9'-tri-cis-ζ-carotene + 2 a plastoquinol | cytosol | - | (D_herbacea_M_contig17_3777_1) or (D_herbacea_M_contig72_14417_1) or (D_herbacea_M_contig73_14462_1) | -
RXN-13334 | a 1-phosphatidyl-1D-myo-inositol 4-phosphate + H2O -> a 1,2-diacyl-sn-glycerol + D-myo-inositol (1,4)-bisphosphate + H+ | cytosol | - | (D_herbacea_M_contig243_6546_1) or (D_herbacea_M_contig54_12548_1) | -
RXN-13403: S-Adenosyl-L-methionine:uroporphyrin-III C-methyltransferase | 2 S-adenosyl-L-methionine + uroporphyrinogen-III -> 2 S-adenosyl-L-homocysteine + precorrin-2 + H+ | cytosol | - | D_herbacea_M_contig41_10426_1 | -
RXN-13430: eicosapentaenoyl-CoA hydrolase | (5Z,8Z,11Z,14Z,17Z)-icosapentaenoyl-CoA + H2O -> (5Z,8Z,11Z,14Z,17Z)-icosapentaenoate + CoA + H+ | cytosol | - | (D_herbacea_M_contig397_10030_1) or (D_herbacea_M_contig6_13191_1) or (D_herbacea_M_contig67_13904_1) | -
RXN-13435: rxn11717 | dihomo γ-linolenoyl-CoA + H2O -> di-homo-γ-linolenate + CoA + H+ | cytosol | - | (D_herbacea_M_contig397_10030_1) or (D_herbacea_M_contig6_13191_1) or (D_herbacea_M_contig67_13904_1) | -
RXN-13507 | lupeol + 3 a reduced [NADPH-hemoprotein reductase] + 3 dioxygen -> 3 an oxidized [NADPH-hemoprotein reductase] + betulinate + 4 H2O + H+ | cytosol | - | D_herbacea_M_contig250_6739_1 | -
RXN-13508 | α-amyrin + 3 a reduced [NADPH-hemoprotein reductase] + 3 dioxygen -> ursolate + 3 an oxidized [NADPH-hemoprotein reductase] + 4 H2O + H+ | cytosol | - | D_herbacea_M_contig250_6739_1 | -
RXN-13588 | 3 S-adenosyl-L-methionine + [fructose-bisphosphate aldolase]-lysine -> 3 S-adenosyl-L-homocysteine + a [fructose-bisphosphate aldolase]-N6,N6,N6-trimethyl-L-lysine + 3 H+ | cytosol | - | (D_herbacea_M_contig80_15049_1) or (D_herbacea_M_contig120_1512_1) or (D_herbacea_M_contig233_6324_1) | -
RXN-13605: mycophenolic acid O-acyl-glucuronide-ester hydrolase | mycophenolic acid O-acyl-glucuronide + H2O -> mycophenolate + D-glucopyranuronate + H+ | cytosol | - | D_herbacea_M_contig14_2366_1 | -
RXN-13684 | a mercapturate + H2O -> an L-cysteine-S-conjugate + acetate | cytosol | - | (D_herbacea_M_contig11_935_1) or (D_herbacea_M_contig46_11239_1) | -
RXN-13685 | 2 an oxidized adrenodoxin + NADPH -> 2 a reduced adrenodoxin + NADP+ + H+ | cytosol | - | (D_herbacea_M_contig129_1886_1) or (D_herbacea_M_contig1_66_1) or (D_herbacea_M_contig344_9082_1) or (D_herbacea_M_contig88_15546_1) | -
RXN-13721: 3-Hydroxy-2-methylpropanoyl-CoA hydrolase | 3-hydroxy-isobutanoyl-CoA + H2O -> 3-hydroxy-isobutanoate + H+ + CoA | cytosol | - | (D_herbacea_M_contig268_7251_1) or (D_herbacea_M_contig326_8747_1) | -
RXN-13722: (R)-2-hydroxybutane-1,2,4-tricarboxylate hydro-lyase [(1R,2S)-1-hydroxybutane-1,2,4-tricarboxylate-forming] | (2R)-homocitrate -> (1R,2S)-homoisocitrate | cytosol | - | (D_herbacea_M_contig102_475_1) or (D_herbacea_M_contig30_8193_1 and D_herbacea_M_contig30_8192_1) | -
RXN-13725: thiol S-methyltransferase | S-adenosyl-L-methionine + thiobenzoate -> (S)-methyl thiobenzoate + S-adenosyl-L-homocysteine + H+ | cytosol | - | D_herbacea_M_contig72_14395_1 | -
RXN-13726: thiol S-methyltransferase | S-adenosyl-L-methionine + thiophenol -> thioanisole + S-adenosyl-L-homocysteine | cytosol | - | D_herbacea_M_contig72_14395_1 | -
RXN-13727: thiol S-methyltransferase | S-adenosyl-L-methionine + furfuryl thiol -> furfuryl methyl sulfide + S-adenosyl-L-homocysteine + H+ | cytosol | - | D_herbacea_M_contig72_14395_1 | -
RXN-13927 | a (2S)-2-hydroxycarboxylate + NAD+ <-> a 2-oxo carboxylate + NADH + H+ | cytosol | - | D_herbacea_M_contig594_13166_1 | -
RXN-13961 | a 14α-methylsteroid + 3 dioxygen + 3 a reduced [NADPH-hemoprotein reductase] -> a Δ14steroid + formate + 4 H2O + 3 an oxidized [NADPH-hemoprotein reductase] + H+ | cytosol | - | D_herbacea_M_contig125_1734_1 | -
RXN-13992: ADAR1 | H+ + an adenine in double-stranded RNA + H2O -> a hypoxanthine in double-stranded RNA + ammonium | cytosol | - | D_herbacea_M_contig5_11770_1 | -
RXN-13996: ADAR1 | H+ + an adenine37 in tRNAala + H2O <-> a hypoxanthine37 in tRNAala + ammonium | cytosol | - | (D_herbacea_M_contig65_13726_1) or (D_herbacea_M_contig5_11770_1) or (D_herbacea_M_contig161_3472_1) | -
RXN-13997: ADAR1 | H+ + an adenine34 in tRNA + H2O -> a hypoxanthine 34 in tRNAs + ammonium | cytosol | - | D_herbacea_M_contig92_15842_1 | -
RXN-14024: nucleoside-triphosphatase | 2 H2O + a nucleoside triphosphate -> a nucleoside 5'-monophosphate + 2 phosphate + 2 H+ | cytosol | - | (D_herbacea_M_contig209_5441_1) or (D_herbacea_M_contig280_7659_1) or (D_herbacea_M_contig43_10771_1) | -
RXN-14047: aconitate hydratase, putative / citrate hydro-lyase/aconitase, putative | citrate <-> D-threo-isocitrate | cytosol | - | (D_herbacea_M_contig30_8193_1 and D_herbacea_M_contig30_8192_1) or (D_herbacea_M_contig102_475_1) | -
RXN-14056 | (R)-methylmalonate-semialdehyde <-> (S)-methylmalonate-semialdehyde | cytosol | - | - | -
RXN-14064: 2',3'-cyclic-nucleotide 2'-phosphodiesterase | guanosine 2',3'-cyclic monophosphate + H2O -> guanosine 3'-monophosphate + H+ | cytosol | - | D_herbacea_M_contig8_15011_1 | -
RXN-14124: Guanosine 3'-phosphate phosphohydrolase | guanosine 3'-monophosphate + H2O -> guanosine + phosphate | cytosol | - | D_herbacea_M_contig291_7883_1 | -
RXN-14073: Glycerophosphodiester phosphodiesterase (Glycerophosphoglycerol) | glycerophosphoglycerol + H2O -> glycerol + sn-glycerol 3-phosphate + H+ | cytosol | - | (D_herbacea_M_contig15_2843_1) or (D_herbacea_M_contig399_10049_1) or (D_herbacea_M_contig15_2843_1 and D_herbacea_M_contig399_10049_1) or (D_herbacea_M_contig73_14480_1 and D_herbacea_M_contig73_14486_1 and D_herbacea_M_contig45_11043_1 and D_herbacea_M_contig45_11045_1) or (D_herbacea_M_contig138_2293_1) or (D_herbacea_M_contig116_1316_1) or (D_herbacea_M_contig155_3106_1) or (D_herbacea_M_contig286_7783_1) | -
RXN-14091: 2',3'-cyclic-nucleotide 2'-phosphodiesterase | uridine 2'3'-cyclic monophosphate + H2O -> uridine 3'-monophosphate + H+ | cytosol | - | D_herbacea_M_contig8_15011_1 | -
RXN-14115: Uridine 3'-monophosphate phosphohydrolase | uridine 3'-monophosphate + H2O -> uridine + phosphate | cytosol | - | D_herbacea_M_contig291_7883_1 | -
URKI-RXN: GTP:uridine 5'-phosphotransferase | uridine + GTP -> UMP + H+ + GDP | cytosol | - | (D_herbacea_M_contig327_8770_1) or (D_herbacea_M_contig153_3073_1) or (D_herbacea_M_contig59_13108_1) or (D_herbacea_M_contig85_15358_1) | -
RXN-14112: 2',3'-cyclic-nucleotide 2'-phosphodiesterase | cytidine 2',3'-cyclic monophosphate + H2O -> cytidine-3'-monophosphate + H+ | cytosol | - | D_herbacea_M_contig8_15011_1 | -
RXN-14090: Cytidine 3'-phosphate phosphohydrolase | H2O + cytidine-3'-monophosphate -> phosphate + cytidine | cytosol | - | D_herbacea_M_contig291_7883_1 | -
CYTIDINEKIN-RXN: GTP:cytidine 5'-phosphotransferase | cytidine + GTP -> H+ + CMP + GDP | cytosol | - | (D_herbacea_M_contig327_8770_1) or (D_herbacea_M_contig153_3073_1) or (D_herbacea_M_contig59_13108_1) or (D_herbacea_M_contig85_15358_1) | -
RXN-14113: 2',3'-cyclic-nucleotide 2'-phosphodiesterase | adenosine 2',3'-cyclic monophosphate + H2O -> H+ + adenosine 3'-monophosphate | cytosol | - | D_herbacea_M_contig8_15011_1 | -
RXN-14126: 3'-Adenosine monophosphate phosphohydrolase | adenosine 3'-monophosphate + H2O -> adenosine + phosphate | cytosol | - | D_herbacea_M_contig291_7883_1 | -
RXN-14117 | phosphoenolpyruvate + GDP + H+ -> pyruvate + GTP | cytosol | - | (D_herbacea_M_contig217_5758_1) or (D_herbacea_M_contig428_10711_1) or (D_herbacea_M_contig152_3025_1) or (D_herbacea_M_contig91_15769_1) or (D_herbacea_M_contig39_9935_1) | -
RXN-14129 | H+ + 5-fluorocytosine + H2O -> 5-fluorouracil + ammonium | cytosol | - | D_herbacea_M_contig31_8381_1 and D_herbacea_M_contig92_15842_1 | -
RXN-14136: Glycerophosphodiester phosphodiesterase (Glycerophosphoserine) | glycerophosphoserine + H2O -> H+ + sn-glycerol 3-phosphate + L-serine | cytosol | - | (D_herbacea_M_contig15_2843_1) or (D_herbacea_M_contig138_2293_1) or (D_herbacea_M_contig15_2843_1 and D_herbacea_M_contig399_10049_1) or (D_herbacea_M_contig399_10049_1) or (D_herbacea_M_contig73_14480_1 and D_herbacea_M_contig73_14486_1 and D_herbacea_M_contig45_11043_1 and D_herbacea_M_contig45_11045_1) or (D_herbacea_M_contig116_1316_1) or (D_herbacea_M_contig155_3106_1) or (D_herbacea_M_contig286_7783_1) | -
4.3.1.17-RXN: L-serine ammonia-lyase | L-serine -> pyruvate + ammonium | cytosol | - | (D_herbacea_M_contig16_3385_1) or (D_herbacea_M_contig5_11790_1) or (D_herbacea_M_contig218_5789_1) or (D_herbacea_M_contig114_1205_1) or (D_herbacea_M_contig116_1293_1) | -
RXN-16003 | L-serine + NADP+ -> 2-aminoacetaldehyde + NADPH + CO2 | cytosol | - | D_herbacea_M_contig129_1860_1 | -
TRYPSYN-RXN: L-Serine hydro-lyase (adding indoleglycerol-phosphate) | L-serine + (1S,2R)-1-C-(indol-3-yl)glycerol 3-phosphate -> L-tryptophan + H2O + D-glyceraldehyde 3-phosphate | cytosol | - | (D_herbacea_M_contig309_8327_1) or (D_herbacea_M_contig11_913_1) or (D_herbacea_M_contig218_5789_1) or (D_herbacea_M_contig114_1205_1) | -
RXN-14171: 2,5-diamino-6-ribosylamino-4(3H)-pyrimidinone 5'-phosphate reductase (nadph) | 2,5-diamino-6-(5-phospho-D-ribosylamino)pyrimidin-4(3H)-one + NADPH + H+ -> 2,5-diamino-6-(5-phospho-D-ribitylamino)pyrimidin-4(3H)-one + NADP+ | cytosol | - | D_herbacea_M_contig63_13598_1 | -
RXN-14192 | phosphoenolpyruvate + dADP + H+ -> pyruvate + dATP | cytosol | - | (D_herbacea_M_contig152_3025_1) or (D_herbacea_M_contig91_15769_1) or (D_herbacea_M_contig217_5758_1) or (D_herbacea_M_contig428_10711_1) or (D_herbacea_M_contig39_9935_1) | -
RXN-14197: 5-Methylcytosine aminohydrolase | 5-methylcytosine + H2O + H+ -> thymine + ammonium | cytosol | - | D_herbacea_M_contig31_8381_1 and D_herbacea_M_contig92_15842_1 | -
RXN-14198 | dCTP + 2 H2O -> dCMP + 2 phosphate + 2 H+ | cytosol | - | (D_herbacea_M_contig209_5441_1) or (D_herbacea_M_contig43_10771_1) | -
RXN-14199 | dUTP + 2 H2O -> dUMP + 2 phosphate + 2 H+ | cytosol | - | (D_herbacea_M_contig209_5441_1) or (D_herbacea_M_contig43_10771_1) | -
RXN-14200 | dTTP + 2 H2O -> dTMP + 2 phosphate + 2 H+ | cytosol | - | (D_herbacea_M_contig209_5441_1) or (D_herbacea_M_contig43_10771_1) | -
RXN-14201: GTP diphosphohydrolase | GTP + 2 H2O -> GMP + 2 phosphate + 2 H+ | cytosol | - | (D_herbacea_M_contig209_5441_1) or (D_herbacea_M_contig43_10771_1) | -
RXN-14207 | phosphoenolpyruvate + dGDP + H+ -> pyruvate + dGTP | cytosol | - | (D_herbacea_M_contig217_5758_1) or (D_herbacea_M_contig91_15769_1) or (D_herbacea_M_contig152_3025_1) or (D_herbacea_M_contig428_10711_1) or (D_herbacea_M_contig39_9935_1) | -
DGTPTRIPHYDRO-RXN: dGTPase | H2O + dGTP -> H+ + triphosphate + 2'-deoxyguanosine | cytosol | - | D_herbacea_M_contig7_14215_1 | -
RXN-14208 | dGTP + 2 H2O -> dGMP + 2 phosphate + 2 H+ | cytosol | - | (D_herbacea_M_contig209_5441_1) or (D_herbacea_M_contig43_10771_1) | -
RXN-14227: Nicotinate D-ribonucleotide phosphohydrolase | β-nicotinate D-ribonucleotide + H2O -> β-D-ribosylnicotinate + phosphate | cytosol | - | (D_herbacea_M_contig13_1936_1) or (D_herbacea_M_contig18_4167_1) or (D_herbacea_M_contig522_12277_1) or (D_herbacea_M_contig22_5831_1 and D_herbacea_M_contig282_7694_1) or (D_herbacea_M_contig59_13131_1) or (D_herbacea_M_contig223_5999_1) or (D_herbacea_M_contig52_12254_1) | -
RXN-14270: 5-amino-4-imidazolecarboxamide phosphoribosyltransferase | 5-amino-4-imidazolecarboxyamide + 5-phospho-α-D-ribose 1-diphosphate -> 5-amino-1-(5-phospho-D-ribosyl)imidazole-4-carboxamide + diphosphate | cytosol | - | D_herbacea_M_contig75_14635_1 | -
RXN-14283 | maltoheptaose + H2O -> maltohexaose + D-glucopyranose | cytosol | - | (D_herbacea_M_contig156_3135_1) or (D_herbacea_M_contig78_14825_1) or (D_herbacea_M_contig21_5555_1) | -
RXN-14282: Maltodextrin glucosidase (maltohexaose) | maltohexaose + H2O -> maltopentaose + D-glucopyranose | cytosol | - | (D_herbacea_M_contig21_5555_1) or (D_herbacea_M_contig78_14825_1) or (D_herbacea_M_contig156_3135_1) | -
RXN-14341 | a peptide with an internal Lys-Lys bond + H2O -> a peptide with L-lysine-L-lysine at the C-terminal + a peptide | cytosol | - | (D_herbacea_M_contig461_11252_1 and D_herbacea_M_contig334_8932_1 and D_herbacea_M_contig471_11450_1) or (D_herbacea_M_contig94_15937_1 and D_herbacea_M_contig94_15934_1 and D_herbacea_M_contig94_15935_1) or (D_herbacea_M_contig23_6173_1) or (D_herbacea_M_contig7_14216_1) or (D_herbacea_M_contig93_15921_1) or (D_herbacea_M_contig569_12841_1) | -
RXN-14342 | a peptide with an internal L-Lys-L-Arg motif + H2O -> a peptide with lysine-arginine at the C-terminal + a peptide | cytosol | - | (D_herbacea_M_contig461_11252_1 and D_herbacea_M_contig334_8932_1 and D_herbacea_M_contig471_11450_1) or (D_herbacea_M_contig94_15937_1 and D_herbacea_M_contig94_15934_1 and D_herbacea_M_contig94_15935_1) or (D_herbacea_M_contig23_6173_1) or (D_herbacea_M_contig7_14216_1) or (D_herbacea_M_contig93_15921_1) or (D_herbacea_M_contig569_12841_1) | -
RXN-14396: rxn02265 | preuroporphyrinogen -> uroporphyrinogen-I + H2O | cytosol | - | - | -
RXN-10642: Uroporphyrinogen I carboxy-lyase | uroporphyrinogen-I + 4 H+ -> coproporphyrinogen I + 4 CO2 | cytosol | - | (D_herbacea_M_contig48_11536_1) or (D_herbacea_M_contig31_8360_1) or (D_herbacea_M_contig31_8363_1) or (D_herbacea_M_contig191_4557_1) | -
RXN-14455 | Cu+ [cytosol] + ATP [cytosol] + H2O [cytosol] -> Cu+ [extracellular] + ADP [cytosol] + phosphate [cytosol] + H+ [cytosol] | several | - | (D_herbacea_M_contig184_4368_1) or (D_herbacea_M_contig199_4798_1) or (D_herbacea_M_contig400_10311_1) or (D_herbacea_M_contig36_9375_1 and D_herbacea_M_contig36_9374_1) or (D_herbacea_M_contig36_9374_1) or (D_herbacea_M_contig51_12087_1) | -
RXN-14503 | aldehydo-D-xylose <-> D-xylopyranose | cytosol | - | - | -
D-XYLOSE-1-DEHYDROGENASE-NADP+-RXN: D-xylose:NADP+ 1-oxidoreductase | D-xylopyranose + NADP+ <-> D-xylono-1,5-lactone + NADPH + H+ | cytosol | - | (D_herbacea_M_contig571_12935_1) or (D_herbacea_M_contig80_15028_1) or (D_herbacea_M_contig349_9149_1) | -
RXN-22817 | D-Xylf <-> D-xylopyranose | cytosol | - | - | -
RXN-14549 | S-adenosyl-L-methionine + adenine2142 in 25S rRNA -> N1-methyladenine2142 in 25S rRNA + S-adenosyl-L-homocysteine + H+ | cytosol | - | D_herbacea_M_contig52_12202_1 | -
RXN-14550 | S-adenosyl-L-methionine + adenine645 in 25S rRNA -> N1-methyladenine645 in 25S rRNA + S-adenosyl-L-homocysteine + H+ | cytosol | - | D_herbacea_M_contig22_5872_1 | -
RXN-14727 | propionamide + H2O -> propanoate + ammonium | cytosol | - | (D_herbacea_M_contig480_11550_1) or (D_herbacea_M_contig174_3995_1) or (D_herbacea_M_contig79_14853_1) | -
RXN-14728: Acetamide amidohydrolase | H2O + acetamide -> acetate + ammonium | cytosol | - | (D_herbacea_M_contig480_11550_1) or (D_herbacea_M_contig174_3995_1) or (D_herbacea_M_contig79_14853_1) | -
RXN-14744 | testosterone + 3 a reduced [NADPH-hemoprotein reductase] + 3 dioxygen -> 17β-estradiol + 3 an oxidized [NADPH-hemoprotein reductase] + 4 H2O + formate + H+ | cytosol | - | (D_herbacea_M_contig46_11216_1) or (D_herbacea_M_contig68_13939_1) | -
RXN-14746 | androstenedione + 3 a reduced [NADPH-hemoprotein reductase] + 3 dioxygen -> estrone + 3 an oxidized [NADPH-hemoprotein reductase] + 4 H2O + formate + H+ | cytosol | - | (D_herbacea_M_contig46_11216_1) or (D_herbacea_M_contig68_13939_1) | -
RXN-14904 | α-D-ribofuranose <-> β-D-ribofuranose | cytosol | - | - | -
RXN0-5305: ribose pyranase | β-D-ribofuranose <-> aldehydo-D-ribose | cytosol | - | - | -
RXN-14883 | aldehydo-D-ribose <-> D-ribopyranose | cytosol | - | - | -
RXN-14906 | ATP + a [protein]-L-threonine -> ADP + a [protein] L-threonine phosphate + H+ | cytosol | - | (D_herbacea_M_contig93_15889_1 and D_herbacea_M_contig261_7070_1) or (D_herbacea_M_contig283_7719_1 and D_herbacea_M_contig69_14009_1) or (D_herbacea_M_contig283_7719_1) or (D_herbacea_M_contig1_57_1) or (D_herbacea_M_contig8_14974_1) or (D_herbacea_M_contig3_8048_1) or (D_herbacea_M_contig2_4952_1) or (D_herbacea_M_contig73_14473_1) or (D_herbacea_M_contig10_268_1) or (D_herbacea_M_contig83_15228_1) or (D_herbacea_M_contig39_9896_1) or (D_herbacea_M_contig86_15424_1) or (D_herbacea_M_contig14_2344_1) or (D_herbacea_M_contig121_1569_1) or (D_herbacea_M_contig31_8397_1) or (D_herbacea_M_contig243_6547_1) or (D_herbacea_M_contig13_1957_1 and D_herbacea_M_contig143_2591_1) or (D_herbacea_M_contig87_15475_1) or (D_herbacea_M_contig44_10887_1 and D_herbacea_M_contig44_10888_1) or (D_herbacea_M_contig122_1604_1) or (D_herbacea_M_contig2_5027_1) or (D_herbacea_M_contig305_8276_1) or (D_herbacea_M_contig538_12455_1) | -
RXN-14992: RXN0-1241 | S-adenosyl-L-methionine + a [release factor]-L-glutamine -> a [release factor]-N5-methyl-L-glutamine + S-adenosyl-L-homocysteine + H+ | cytosol | - | (D_herbacea_M_contig549_12614_1) or (D_herbacea_M_contig198_4769_1) or (D_herbacea_M_contig156_3125_1) or (D_herbacea_M_contig97_16103_1) or (D_herbacea_M_contig4_10094_1) | -
RXN-15041 | a D-aminoacyl-[tRNA] + H2O -> H+ + a D-amino acid + an uncharged tRNA | cytosol | - | (D_herbacea_M_contig57_12869_1) or (D_herbacea_M_contig27_7369_1) | -
RXN-15120 | S-adenosyl-L-methionine + an N-terminal-(A/S/P)PK-[protein] -> S-adenosyl-L-homocysteine + an N-terminal-N-methyl-(A/S/P)PK-[protein] + H+ | cytosol | - | D_herbacea_M_contig16_3375_1 | -
RXN-15306 | S-adenosyl-L-methionine + 2,7-dihydroxy-5-methyl-1-naphthoate -> S-adenosyl-L-homocysteine + 2-hydroxy-7-methoxy-5-methyl-1-naphthoate + H+ | cytosol | - | (D_herbacea_M_contig30_8178_1) or (D_herbacea_M_contig28_7577_1) | -
RXN-15312: alpha-D-Glucose 6-phosphate phosphohydrolase | α-D-glucose 6-phosphate + H2O -> α-D-glucopyranose + phosphate | cytosol | - | D_herbacea_M_contig413_10525_1 | -
RXN-1828: (1->4)-alpha-D-glucan:(1->4)-alpha-D-glucan 4-alpha-D-glycosyltransferase | a long-linear α-D-glucan + α-D-glucopyranose <-> 2 a short 1,4-α-D-glucan | cytosol | - | D_herbacea_M_contig164_3568_1 | -
RXN-15565 | an [E1 ubiquitin-activating enzyme]-S-ubiquitinyl-L-cysteine + an N-terminal amino acyl-[protein] -> an N-terminal-monoubiquitinyl-[protein] + an [E1 ubiquitin-activating enzyme]-L-cysteine + H+ | cytosol | - | (D_herbacea_M_contig4_10094_1 and D_herbacea_M_contig15_2916_1) or (D_herbacea_M_contig22_5903_1) or (D_herbacea_M_contig4_10094_1) or (D_herbacea_M_contig15_2916_1) or (D_herbacea_M_contig22_5903_1 and D_herbacea_M_contig22_5904_1) or (D_herbacea_M_contig22_5904_1) | -
RXN-15598: Fe(III):ascorbate oxidorectuctase (electron-translocating) | L-ascorbate [cytosol] + Fe3+ [extracellular] -> monodehydroascorbate radical [cytosol] + Fe2+ [extracellular] | several | - | (D_herbacea_M_contig57_12921_1) or (D_herbacea_M_contig201_5268_1) | -
RXN-15703 | pseudouridine 5'-phosphate + H2O -> pseudouridine + phosphate | cytosol | - | (D_herbacea_M_contig5_11885_1) or (D_herbacea_M_contig57_12851_1 and D_herbacea_M_contig57_12850_1) | -
RXN-15842 | S-adenosyl-L-methionine + a guanine1575 in 18S tRNA -> S-adenosyl-L-homocysteine + an N7-methylguanine1575 in 18S rRNA | cytosol | - | (D_herbacea_M_contig115_1243_1) or (D_herbacea_M_contig16_3402_1) or (D_herbacea_M_contig20_5112_1) | -
RXN-15843 | S-adenosyl-L-methionine + a cytosine2870 in 25S rRNA -> S-adenosyl-L-homocysteine + a 5-methylcytosine2870 in 25S rRNA + H+ | cytosol | - | (D_herbacea_M_contig210_5601_1) or (D_herbacea_M_contig124_1696_1) or (D_herbacea_M_contig30_8149_1) or (D_herbacea_M_contig210_5601_1 and D_herbacea_M_contig124_1696_1) or (D_herbacea_M_contig46_11170_1 and D_herbacea_M_contig397_10034_1) or (D_herbacea_M_contig483_11572_1) or (D_herbacea_M_contig1_126_1) or (D_herbacea_M_contig133_2107_1) | -
RXN-15844 | S-adenosyl-L-methionine + a cytosine2278 in 25S rRNA -> S-adenosyl-L-homocysteine + a 5-methylcytosine2278 in 25S rRNA + H+ | cytosol | - | D_herbacea_M_contig55_12647_1 | -
RXN-15846: 16S rRNA (uracil1498-N3)-methyltransferase | S-adenosyl-L-methionine + a uracil2634 in 25S rRNA -> S-adenosyl-L-homocysteine + an N3-methyluracil2634 in 25S rRNA + H+ | cytosol | - | (D_herbacea_M_contig119_1415_1) or (D_herbacea_M_contig286_7771_1) or (D_herbacea_M_contig373_9593_1) or (D_herbacea_M_contig39_9960_1 and D_herbacea_M_contig115_1260_1) or (D_herbacea_M_contig17_3775_1) | -
RXN-16001 | L-allo-threonine + NADP+ -> aminoacetone + CO2 + NADPH | cytosol | - | D_herbacea_M_contig129_1860_1 | -
RXN-16027 | UDP-α-D-galactose + 1-oleoyl-2-palmitoyl-sn-glycerol <-> 1-18:1-2-16:0-monogalactosyldiacylglycerol + UDP + H+ | cytosol | - | (D_herbacea_M_contig12_1426_1) or (D_herbacea_M_contig32_8571_1) or (D_herbacea_M_contig183_4355_1) or (D_herbacea_M_contig32_8580_1) | -
RXN-1603 | a 2-acylglycerol -> a 1-monoglyceride | cytosol | - | - | -
RXN-16030 | 1-stearoyl-2-palmitoyl-sn-glycerol 3-phosphate + H2O <-> 1-stearoyl-2-palmitoyl-sn-glycerol + phosphate | cytosol | - | (D_herbacea_M_contig505_12034_1) or (D_herbacea_M_contig5_11897_1) or (D_herbacea_M_contig33_8858_1) or (D_herbacea_M_contig109_809_1) or (D_herbacea_M_contig56_12733_1 and D_herbacea_M_contig19_4507_1) or (D_herbacea_M_contig101_433_1) or (D_herbacea_M_contig19_4507_1) or (D_herbacea_M_contig56_12733_1) | -
RXN-16053 | a [glycerolipid]-palmitate + dioxygen + 2 a reduced ferredoxin [iron-sulfur] cluster + 2 H+ -> a [glycerolipid]-(3E)-hexadec-3-enoate + 2 H2O + 2 an oxidized ferredoxin [iron-sulfur] cluster | cytosol | - | (D_herbacea_M_contig140_2453_1) or (D_herbacea_M_contig107_712_1) | -
RXN-16225: 2-lysophosphatidylcholine acylhydrolase | a 1-lysophosphatidylcholine + H2O -> a carboxylate + sn-glycero-3-phosphocholine + H+ | cytosol | - | (D_herbacea_M_contig136_2242_1) or (D_herbacea_M_contig99_16211_1) or (D_herbacea_M_contig55_12666_1) or (D_herbacea_M_contig53_12331_1) | -
RXN-16226 | a [sulfatase]-L-cysteine + dioxygen + 2 a thiol -> a [sulfatase]-3-oxo-L-alanine + hydrogen sulfide + H2O + a disulfide | cytosol | - | (D_herbacea_M_contig255_6840_1) or (D_herbacea_M_contig59_13111_1) | -
RXN-16261 | a 1-phosphatidyl-1D-myo-inositol + H2O -> a 1,2-diacyl-sn-glycerol + 1D-myo-inositol 1-monophosphate + H+ | cytosol | - | (D_herbacea_M_contig54_12548_1) or (D_herbacea_M_contig243_6546_1) | -
RXN-16317: MAP kinase kinase | ATP + a [mitogen-activated protein kinase]-L-tyrosine <-> a [mitogen-activated protein kinase] L-tyrosine phosphate + ADP + H+ | cytosol | - | (D_herbacea_M_contig399_10068_1) or (D_herbacea_M_contig328_8774_1) or (D_herbacea_M_contig47_11418_1) or (D_herbacea_M_contig127_1810_1) or (D_herbacea_M_contig183_4341_1 and D_herbacea_M_contig183_4342_1) or (D_herbacea_M_contig23_6239_1) or (D_herbacea_M_contig276_7507_1) or (D_herbacea_M_contig76_14697_1) or (D_herbacea_M_contig183_4342_1) or (D_herbacea_M_contig183_4341_1) | -
RXN-16322 | 3-aci-nitropropanoate + dioxygen -> 3-oxopropanoate + nitrite + Unspecified__45__Degradation__45__Products_c | cytosol | - | D_herbacea_M_contig348_9145_1 | -
RXN-16474: biotinidase | biocytin + H2O -> biotin + L-lysine | cytosol | - | D_herbacea_M_contig506_12045_1 | -
LYSINE-N-ACETYLTRANSFERASE-RXN: lysine N-acetyltransferase activity, acting on acetyl phosphate as donor | L-lysine + acetyl phosphate -> phosphate + H+ + N6-acetyl-L-lysine | cytosol | - | (D_herbacea_M_contig53_12344_1) or (D_herbacea_M_contig17_3836_1) or (D_herbacea_M_contig17_3835_1) or (D_herbacea_M_contig10_287_1 and D_herbacea_M_contig10_291_1 and D_herbacea_M_contig10_290_1) or (D_herbacea_M_contig27_7368_1) or (D_herbacea_M_contig10_290_1) or (D_herbacea_M_contig10_287_1 and D_herbacea_M_contig10_291_1) or (D_herbacea_M_contig10_287_1) or (D_herbacea_M_contig230_6274_1) | -